Bacterial cellulose biosynthesis in Novosphingobium nitrogenifigens DSM 19370

Class: Glycan metabolism. Proteins placed by automatic annotation (unreviewed entries).

Member: cellulose synthase (UDP-forming) (EC 2.4.1.12). Genes: Y88_1852 (F1Z4Y7)
  [(1->4)-beta-D-glucosyl](n) + UDP-alpha-D-glucose = [(1->4)-beta-D-glucosyl](n+1) + UDP + H(+) [RHEA:19929]
Other members. Genes: Y88_1851 (F1Z4Y6)
